XMP biosynthesis via de novo pathway in Psychrobacter immobilis

Class: Purine metabolism. Proteins placed by automatic annotation (unreviewed entries).

Sub-pathway: XMP from IMP
Step 1 of 1: IMP dehydrogenase (EC 1.1.1.205). Genes: guaB (C8D84_1219, A0A2V1ZLH7)
  IMP + NAD(+) + H2O = XMP + NADH + H(+) [RHEA:11708]
